Glycine biosynthesis in Aerococcus sanguinicola

Class: Amino-acid biosynthesis. Proteins placed by automatic annotation (unreviewed entries).

Sub-pathway: glycine from L-serine
Step 1 of 1: glycine hydroxymethyltransferase (EC 2.1.2.1). Genes: glyA (AWM72_04010, A0A120I967)
  (6R)-5,10-methylene-5,6,7,8-tetrahydrofolate + glycine + H2O = (6S)-5,6,7,8-tetrahydrofolate + L-serine [RHEA:15481]
